A KEGG organism pathway
Organism: Ruoffia tabacinasalis (Prokaryotes > Bacteria > Bacilli > Ruoffia)
Genes are placed on KEGG's reference pathway by orthology. The organism may not use every step.
Only part of this genome's gene assignments is listed here.

## Reactions
  Glycine => L-Serine. 5,10-Methylenetetrahydrofolate + Glycine + H2O <=> Tetrahydrofolate + L-Serine (R00945, EC 2.1.2.1). Catalysed by glycine hydroxymethyltransferase: glyA (VQP54_02955).
  Glycine => Ammonia. Glycine + Tetrahydrofolate + NAD+ <=> 5,10-Methylenetetrahydrofolate + Ammonia + CO2 + NADH + H+ (R01221, EC 1.4.1.27). Catalysed by glycine cleavage system P protein (glycine dehydrogenase) subunit 1: gcvPA (VQP54_03175); dihydrolipoyl dehydrogenase: lpdA (VQP54_11675); glycine cleavage system H protein: gcvH (VQP54_03180).
  L-Glutamate => L-Glutamine. ATP + L-Glutamate + Ammonia <=> ADP + Orthophosphate + L-Glutamine (R00253, EC 6.3.1.2). Catalysed by glutamine synthetase: glnA (VQP54_05755), glnA (VQP54_06620).

Name of this pathway: Glyoxylate and dicarboxylate metabolism - Ruoffia tabacinasalis
KEGG pathway rtf00630
Class: Metabolism > Carbohydrate metabolism
